Lipopolysaccharide biosynthesis in Candidatus Bacteroides intestinigallinarum
Subsystem of 2838470.7 (emmamglass/ProbioticsAndWomensHealth), a genome-scale metabolic model of Candidatus Bacteroides intestinigallinarum. It holds 20 reactions and 28 genes.
The model file names no subsystems; reactions are grouped by the subsystem or pathway that their identifiers have in BiGG, VMH, KEGG or MetaCyc, so a group may be only a fragment of its pathway.
Identifiers like psty:BFS30_06220 are KEGG genes, often of other species, which seem to stand in for this genome's matching genes.

reaction | equation | compartment | EC | gene rule | PMID
rxn20046_c: Udp-2,3-Diacylglucosamine Pyrophosphatase | UDP-2,3-bis(3-hydroxytetradecanoyl)glucosamine + H2O => Lipid X + 2 H+ + UMP | cytosol | 3.6.1.54 | psty:BFS30_06220 or boa:Bovatus_03802 | -
rxn03159_c: Udp-2,3-Bis(3-Hydroxytetradecanoyl)Glucosamine:2,3-Bis-(3-Hydroxytetradecanoyl)-Alpha-D-Glucosaminyl-1-Phosphate 2,3-Bis(3-Hydroxytetradecanoyl)-Glucosaminyltransferase | UDP-2,3-bis(3-hydroxytetradecanoyl)glucosamine + Lipid X <=> Lipid A disaccharide + UDP | cytosol | 2.4.1.182 | boa:Bovatus_04288 or bacc:BRDCF_p905 | -
rxn27286_c: Lipid-A 4'-Kinase | ATP + Lipid A disaccharide <=> ADP + H+ + Lipid IV(A) | cytosol | 2.7.1.130 | paeu:BN889_03330 or boa:Bovatus_02450 | -
rxn03182_c: Cmp-3-Deoxy-D-Manno-Oct-2-Ulosonate:Lipid Iva 3-Deoxy-D-Manno-Oct-2-Ulosonate Transferase | Lipid IV(A) + CMP-KDO <=> KDO-lipid IV(A) + CMP + H+ | cytosol | 2.4.99.12 | hor:Hore_18890 or boa:Bovatus_02814 or hhl:Halha_2401 | -
rxn03439_c: Cmp-3-Deoxy-D-Manno-Oct-2-Ulosonate:(Kdo)-Lipid Iva 3-Deoxy-D-Manno-Oct-2-Ulosonate Transferase | CMP-KDO + KDO-lipid IV(A) <=> kdo2-lipid iva + CMP + H+ | cytosol | 2.4.99.13 | hor:Hore_18890 or boa:Bovatus_02814 or hhl:Halha_2401 | -
rxn20026_c: LAUROYLACYLTRAN-RXN | kdo2-lipid iva + Dodecanoyl-ACP <=> Lauroyl-KDO2-lipid IV(A) + ACP | cytosol | 2.3.1.-, 2.3.1.241 | gpi:GPICK_15395 or boa:Bovatus_02222 | -
rxn06848_c: Endotoxin Synthesis (myristoyl transferase) | kdo2-lipid a + ACP <=> Lauroyl-KDO2-lipid IV(A) + Myristoyl-ACP | cytosol | 2.3.1.- | btrh:F543_17070 | -
rxn06729_c: (R)-3-Hydroxytetradecanoly-[Acyl-Carrier-Protein]:Udp-N-Acetyl-Glucosamine 3-O-(3-Hydroxytetradecanoyl)Transferase | UDP-N-acetylglucosamine + H+ + HMA <=> UDP-3-O-(beta-hydroxymyristoyl)-N-acetylglucosamine + ACP | cytosol | 2.3.1.129 | bxy:BXY_26170 or bcac:CGC64_07320 | -
rxn31098_c: LpxC deacetylase | UDP-3-O-(beta-hydroxymyristoyl)-N-acetylglucosamine + H2O <=> UDP-3-O-(beta-hydroxymyristoyl)-D-glucosamine + Acetate | cytosol | 3.5.1.108 | bxy:BXY_33070 or psac:PSM36_2345 | -
rxn06723_c: (3R)-3-Hydroxymyristoyl-[Acyl-Carrier Protein]:Udp-3-O-[(3R)-3-Hydroxymyristoyl]-Alpha-D-Glucosamine N-Acetyltransferase | UDP-2,3-bis(3-hydroxytetradecanoyl)glucosamine + ACP <=> UDP-3-O-(beta-hydroxymyristoyl)-D-glucosamine + HMA | cytosol | 2.3.1.191 | bxy:BXY_33080 | -
rxn21639_c: Atp:(Kdo)-Lipid Iva 3-Deoxy-Alpha-D-Manno-Oct-2-Ulopyranose 4-Phosphotransferase | ATP + KDO-lipid IV(A) <=> 4-O-Phospho-alpha-Kdo-(2->6)-lipid IVA + ADP + H+ | cytosol | 2.7.1.166 | pace:A6070_05095 | -
rxn03919_c: D-Glycero-Beta-D-Manno-Heptose 1,7-Bisphosphate 7-Phosphohydrolase | D-Glycero-D-manno-heptose1-7-bisphosphate + H2O <=> D-Glycero-D-manno-heptose1-phosphate + Phosphate | cytosol | 3.1.3.82 | bfg:BF638R_1444 | -
rxn13947_c: sedoheptulose 7-phosphate isomerase | Sedoheptulose7-phosphate <=> D-Glycero-D-manno-heptose7-phosphate | cytosol | 5.3.1.28 | bxy:BXY_26110 or boa:Bovatus_04911 | -
rxn16611_c: D-glycero-alpha-D-manno-heptose 7-phosphate aldose-ketose-isomerase | Sedoheptulose7-phosphate <=> (5R)-5-[(1R)-1-hydroxy-2-(phosphonatooxy)ethyl]-alpha-D-lyxopyranose | cytosol | 5.3.1.28 | bxy:BXY_26110 or boa:Bovatus_04911 | -
rxn16612_c: ATP:D-glycero-alpha-D-manno-heptose 7-phosphate 1-phosphotransferase | (5R)-5-[(1R)-1-hydroxy-2-(phosphonatooxy)ethyl]-alpha-D-lyxopyranose + ATP <=> (5R)-5-[(1R)-1-hydroxy-2-(phosphonatooxy)ethyl]-1-O-phosphonato-alpha-D-lyxopyranose + ADP + H+ | cytosol | 2.7.1.168 | bth:BT_0474 | -
rxn16613_c: D-Glycero-Alpha-D-Manno-Heptose 1,7-Bisphosphate 7-Phosphohydrolase | H2O + (5R)-5-[(1R)-1-hydroxy-2-(phosphonatooxy)ethyl]-1-O-phosphonato-alpha-D-lyxopyranose <=> 1-O-phosphonato-D-glycero-alpha-D-manno-heptopyranose + Phosphate | cytosol | 3.1.3.83 | bfg:BF638R_1444 | -
rxn16614_c: Gtp:D-Glycero-Alpha-D-Manno-Heptose 1-Phosphate Guanylyltransferase | GTP + 1-O-phosphonato-D-glycero-alpha-D-manno-heptopyranose <=> GDP-D-alpha-D-heptose + PPi | cytosol | 2.7.7.71 | bth:BT_0476 | -
rxn32365_c: 2-Dehydro-3-deoxy-D-octonate-8-phosphate | H2O + Phosphoenolpyruvate + D-Arabinose5-phosphate => Phosphate + 3-Deoxy-D-manno-octulosonate8-phosphate | cytosol | 2.5.1.55, 4.1.2.16 | bxy:BXY_34340 | -
rxn32076_c: 3-Deoxy-Manno-Octulosonate-8-Phosphatase | 3-Deoxy-D-manno-octulosonate8-phosphate + H2O => KDO + Phosphate | cytosol | 3.1.3.45 | vta:A2681 or boa:Bovatus_01758 | -
rxn02405_c: CTP:3-deoxy-D-manno-octulosonate cytidylyltransferase | CTP + KDO => CMP-KDO + PPi + H+ | cytosol | 2.7.7.38 | bxy:BXY_03260 or lyj:FKV23_08795 | -